C5-Branched dibasic acid metabolism - Acinetobacter dispersus
KEGG pathway ads00660
Organism: Acinetobacter dispersus (Prokaryotes > Bacteria > other Gammaproteobacteria > Acinetobacter)
Derived from the reference map by orthology, which does not show that the pathway is active here.
Only part of this genome's gene assignments is listed here.
Class: Metabolism > Carbohydrate metabolism

Isoleucine biosynthesis, pyruvate => 2-oxobutanoate (module M00535, partly present)
1) Pyruvate => (R)-2-Methylmalate. Reaction R07399.
2) (R)-2-Methylmalate <=> 2-Methylmaleate. (R)-2-Methylmalate <=> 2-Methylmaleate + H2O (R03896, EC 4.2.1.35). Catalysed by 3-isopropylmalate/(R)-2-methylmalate dehydratase large subunit: leuC (FPL17_12090); 3-isopropylmalate/(R)-2-methylmalate dehydratase small subunit: leuD (FPL17_12085).
3) 2-Methylmaleate <=> D-erythro-3-Methylmalate. 2-Methylmaleate + H2O <=> D-erythro-3-Methylmalate (R03898, EC 4.2.1.35). Catalysed by 3-isopropylmalate/(R)-2-methylmalate dehydratase large subunit: leuC; 3-isopropylmalate/(R)-2-methylmalate dehydratase small subunit: leuD.
4) D-erythro-3-Methylmalate <=> 2-Oxobutanoate. 2-Oxobutanoate + CO2 + NADH + H+ <=> D-erythro-3-Methylmalate + NAD+ (R00994, EC 1.1.1.85). Catalysed by 3-isopropylmalate dehydrogenase: leuB (FPL17_12075).

Further reactions
* Pyruvate => (S)-2-Acetolactate. (S)-2-Acetolactate + CO2 <=> 2 Pyruvate (R00226, EC 2.2.1.6). Catalysed by acetolactate synthase I/II/III large subunit: FPL17_02595, FPL17_11510; acetolactate synthase I/III small subunit: ilvN (FPL17_11505).
* Itaconate <=> Itaconyl-CoA. ATP + Itaconate + CoA <=> ADP + Orthophosphate + Itaconyl-CoA (R02404, EC 6.2.1.5). Catalysed by succinyl-CoA synthetase alpha subunit: sucD (FPL17_18865); succinyl-CoA synthetase beta subunit: sucC (FPL17_18860).
